A KEGG organism pathway
Organism: Allosphingosinicella flava (Prokaryotes > Bacteria > Alphaproteobacteria > Allosphingosinicella)
Projected from a reference pathway through KEGG orthologs, so not all of it need apply to this organism.

[Genes]
  IC614_05310: Ku protein [K10979]
  ligD (IC614_05315): DNA ligase D [K01971; EC 6.5.1.1]

Name of this pathway: Non-homologous end-joining - Allosphingosinicella flava
KEGG pathway sflv03450
Class: Genetic Information Processing > Replication and repair
